# Coenzyme metabolism > FMN/FAD biosynthesis > pyrimidine phosphatase (PyrP)

Organism: Avicennia marina
Source: MapMan bin assignment (PLAZA 5.0)

Genes assigned to this bin (2):
- MSTRG.11988
- MSTRG.13838

Identifier: 7.10.6
Parent bin: Coenzyme metabolism > FMN/FAD biosynthesis
